Gluconeogenesis in Sphingomonas dokdonensis

Class: Carbohydrate biosynthesis. Proteins placed by automatic annotation (unreviewed entries).

Member: glucose-6-phosphate isomerase (EC 5.3.1.9). Genes: pgi (SPDO_01210, A0A245ZU28)
  alpha-D-glucose 6-phosphate = beta-D-fructose 6-phosphate [RHEA:11816]
Member: triose-phosphate isomerase (EC 5.3.1.1). Genes: tpiA (SPDO_16680, A0A245ZPJ7)
  D-glyceraldehyde 3-phosphate = dihydroxyacetone phosphate [RHEA:18585]
